LPS core biosynthesis in Roseinatronobacter thiooxidans

Class: Bacterial outer membrane biogenesis. Proteins placed by automatic annotation (unreviewed entries).

Member: lipid IVA 3-deoxy-D-manno-octulosonic acid transferase (EC 2.4.99.12). Genes: LY56_01721 (A0A2W7QE70), LY56_00431 (A0A2W7QTV0)
  lipid IVA (E. coli) + CMP-3-deoxy-beta-D-manno-octulosonate = alpha-Kdo-(2->6)-lipid IVA (E. coli) + CMP + H(+) [RHEA:28066]
Member: 3-deoxy-D-manno-octulosonic acid kinase (EC 2.7.1.166). Genes: kdkA (LY56_01718, A0A2W7QC01)
  an alpha-Kdo-(2->6)-lipid IVA + ATP = a 4-O-phospho-alpha-Kdo-(2->6)-lipid IVA + ADP + H(+) [RHEA:74271]
